Organism: Novosphingobium sediminis. Proteins placed by automatic annotation (unreviewed entries).

Sub-pathway: thiamine phosphate from 4-amino-2-methyl-5-diphosphomethylpyrimidine and 4-methyl-5-(2-phosphoethyl)-thiazole
Step 1 of 1: thiamine phosphate synthase (EC 2.5.1.3). Genes: thiE (NSE01_02890, A0A512AFJ5)
  4-methyl-5-(2-phosphooxyethyl)-thiazole + 4-amino-2-methyl-5-(diphosphooxymethyl)pyrimidine + H(+) = thiamine phosphate + diphosphate [RHEA:22328]
  2-(2-carboxy-4-methylthiazol-5-yl)ethyl phosphate + 4-amino-2-methyl-5-(diphosphooxymethyl)pyrimidine + 2 H(+) = thiamine phosphate + CO2 + diphosphate [RHEA:47848]
  2-[(2R,5Z)-2-carboxy-4-methylthiazol-5(2H)-ylidene]ethyl phosphate + 4-amino-2-methyl-5-(diphosphooxymethyl)pyrimidine + 2 H(+) = thiamine phosphate + CO2 + diphosphate [RHEA:47844]

Sub-pathway: thiamine diphosphate from thiamine phosphate
Step 1 of 1: thiamine-phosphate kinase (EC 2.7.4.16). Genes: thiL (NSE01_10430, A0A512AHL5)
  thiamine phosphate + ATP = thiamine diphosphate + ADP [RHEA:15913]

Not placed at a step:
Member: phosphomethylpyrimidine synthase (EC 4.1.99.17). Genes: thiC (NSE01_01570, A0A512AF43)
  5-amino-1-(5-phospho-beta-D-ribosyl)imidazole + S-adenosyl-L-methionine = 4-amino-2-methyl-5-(phosphooxymethyl)pyrimidine + CO + 5'-deoxyadenosine + formate + L-methionine + 3 H(+) [RHEA:24840]
Member: thiazole synthase (EC 2.8.1.10). Genes: thiG (NSE01_13970, A0A512AIN1)
  [ThiS sulfur-carrier protein]-C-terminal-Gly-aminoethanethioate + 2-iminoacetate + 1-deoxy-D-xylulose 5-phosphate = [ThiS sulfur-carrier protein]-C-terminal Gly-Gly + 2-[(2R,5Z)-2-carboxy-4-methylthiazol-5(2H)-ylidene]ethyl phosphate + 2 H2O + H(+) [RHEA:26297]
Other members. Genes: thiD (NSE01_28570, A0A512AMT7)

Pathway: thiamine diphosphate biosynthesis (cofactor biosynthesis) in Novosphingobium sediminis.
